Molybdopterin biosynthesis in Paramagnetospirillum kuznetsovii

Class: Cofactor biosynthesis. Proteins placed by automatic annotation (unreviewed entries).

Member: molybdopterin synthase (EC 2.8.1.12). Genes: CU669_02410 (A0A364P3P9)
  2 [molybdopterin-synthase sulfur-carrier protein]-C-terminal-Gly-aminoethanethioate + cyclic pyranopterin phosphate + H2O = molybdopterin + 2 [molybdopterin-synthase sulfur-carrier protein]-C-terminal Gly-Gly + 2 H(+) [RHEA:26333]
Member: molybdopterin adenylyltransferase (EC 2.7.7.75). Genes: CU669_01330 (A0A364P3A2)
  molybdopterin + ATP + H(+) = adenylyl-molybdopterin + diphosphate [RHEA:31331]
Member: molybdopterin molybdotransferase (EC 2.10.1.1). Genes: CU669_09315 (A0A364NZ75), CU669_02400 (A0A364P3M3)
  adenylyl-molybdopterin + molybdate = Mo-molybdopterin + AMP + H(+) [RHEA:35047]
Member: GTP 3',8-cyclase (EC 4.1.99.22). Genes: moaA (CU669_11295, A0A364NXS4)
  GTP + AH2 + S-adenosyl-L-methionine = (8S)-3',8-cyclo-7,8-dihydroguanosine 5'-triphosphate + 5'-deoxyadenosine + L-methionine + A + H(+) [RHEA:49576]
Member: cyclic pyranopterin monophosphate synthase (EC 4.6.1.17). Genes: moaC (CU669_09310, A0A364NZ05)
  (8S)-3',8-cyclo-7,8-dihydroguanosine 5'-triphosphate = cyclic pyranopterin phosphate + diphosphate [RHEA:49580]
Other members. Genes: moaD (CU669_02405, A0A364P3P0)
